Organism: Bordetella genomosp. 9. Proteins placed by automatic annotation (unreviewed entries).

Other members. Genes: CAL13_09980 (A0A1W6YZF2)

Pathway: protein lipoylation via exogenous pathway (protein modification) in Bordetella genomosp. 9.
